One subsystem of EMBL GEMs Kiloniella laminariae DSM 19542, a genome-scale metabolic model of Kiloniella laminariae DSM 19542: 6 reactions and 4 genes.
The model file names no subsystems; reactions are grouped by the subsystem or pathway that their identifiers have in BiGG, VMH, KEGG or MetaCyc, so a group may be only a fragment of its pathway.

1. Acyl Carrier Protein Synthase, EC 3.6.1.-
   Coenzyme A + H2O -> 2 H+ + Pantetheine 4'-phosphate + Adenosine 3',5'-bisphosphate  (cytosol)
   Genes: WP_020591086.1

2. Oxygen Independent coproporphyrinogen-III oxidase
   2 S-Adenosyl-L-methionine + Coproporphyrinogen III + 2 Nicotinamide adenine dinucleotide phosphate - reduced + 2 Ferredoxin (oxidized form 4:2) -> 2 CO2 + 2 5'-Deoxyadenosine + 2 H+ + 2 L-Methionine + 2 Nicotinamide adenine dinucleotide phosphate + Protoporphyrinogen IX + 2 Ferredoxin (reduced form 4:2)  (cytosol)
   Genes: WP_020590479.1

3. Hydroxymethylpyrimidine kinase (CTP)
   4-Amino-5-hydroxymethyl-2-methylpyrimidine + CTP -> 4-Amino-2-methyl-5-phosphomethylpyrimidine + CDP + H+  (cytosol)
   Genes: WP_020594415.1

4. Hydroxymethylpyrimidine kinase (UTP)
   4-Amino-5-hydroxymethyl-2-methylpyrimidine + UTP -> 4-Amino-2-methyl-5-phosphomethylpyrimidine + H+ + UDP  (cytosol)
   Genes: WP_020594415.1

5. Hydroxymethylpyrimidine kinase (GTP)
   4-Amino-5-hydroxymethyl-2-methylpyrimidine + GTP -> 4-Amino-2-methyl-5-phosphomethylpyrimidine + GDP + H+  (cytosol)
   Genes: WP_020594415.1

6. Phosphopantothenate-cysteine ligase, EC 6.3.2.5
   D-4'-Phosphopantothenate + CTP + L-Cysteine -> N-((R)-4-Phosphopantothenoyl)-L-cysteine + CDP + H+ + Phosphate  (cytosol)
   Genes: WP_020594520.1

Genes: WP_020591086.1, WP_020590479.1, WP_020594415.1, WP_020594520.1

Subsystem: Vitamins and Cofactor Biosynthesis